MapMan bin: Amino acid metabolism > biosynthesis > glutamate family > glutamate-derived amino acids > ornithine > N-acetylglutamate kinase
Species: Aquilegia oxysepala
Database: MapMan bin assignment (PLAZA 5.0)
Identifier: 4.1.1.1.1.2
Parent bin: Amino acid metabolism > biosynthesis > glutamate family > glutamate-derived amino acids > ornithine

Genes assigned to this bin (2):
- Aqoxy5G02379
- Aqoxy6G01297
